caffeoylglucarate biosynthesis in Paragemmobacter aquarius
Subsystem of Gemmobacter-aquarius (paromita98/RECONSTRUCTION-OF-GENOME-SCALE-METABOLIC-MODEL), a genome-scale metabolic model of Paragemmobacter aquarius. It holds 6 reactions.

1. 4-Coumarate:CoA ligase (AMP-forming) (rxn01182_c0), EC 6.2.1.12
   ATP + CoA + 4-Coumarate -> PPi + H+ + AMP + 4-Coumaroyl-CoA  (cytosol)

2. Caffeate:CoA ligase (AMP-forming) (rxn01427_c0), EC 6.2.1.12
   ATP + CoA + Caffeate -> PPi + H+ + AMP + Caffeoyl-CoA  (cytosol)

3. Ferulate:CoA ligase (AMP-forming) (rxn01571_c0), EC 6.2.1.34
   ATP + CoA + Ferulate -> PPi + H+ + AMP + Feruloyl-CoA  (cytosol)

4. Sinapate:CoA ligase (AMP-forming) (rxn01590_c0), EC 6.2.1.12
   ATP + CoA + Sinapate -> PPi + H+ + AMP + Sinapoyl-CoA  (cytosol)

5. trans-Cinnamate:CoA ligase (AMP-forming) (rxn01613_c0), EC 6.2.1.12
   ATP + CoA + (E)-Cinnamate -> PPi + H+ + AMP + Cinnamoyl-CoA  (cytosol)

6. 4-coumarate:CoA ligase (AMP-forming) (rxn04437_c0), EC 6.2.1.12
   ATP + CoA + 5-Hydroxyferulate -> PPi + AMP + 5-Hydroxyferuloyl-CoA  (cytosol)